Glycolysis / Gluconeogenesis in Bacillus drentensis FJAT 10044
Subsystem of EMBL GEMs Bacillus drentensis FJAT 10044, a genome-scale metabolic model of Bacillus drentensis FJAT 10044. It holds 21 reactions and 34 genes.
The model file names no subsystems; reactions are grouped by the subsystem or pathway that their identifiers have in BiGG, VMH, KEGG or MetaCyc, so a group may be only a fragment of its pathway.

1. Alcohol dehydrogenase (ethanol, NADP), EC 1.1.1.1, 1.1.1.184, 1.1.1.2
   Ethanol + Nicotinamide adenine dinucleotide phosphate ⇌ Acetaldehyde + H+ + Nicotinamide adenine dinucleotide phosphate - reduced  (cytosol)
   Genes: A6753_RS16475 or A6753_RS15820

2. Enolase, EC 4.2.1.11
   D-Glycerate 2-phosphate ⇌ H2O + Phosphoenolpyruvate  (cytosol)
   Genes: eno

3. Pyruvate kinase, EC 2.7.1.40
   ADP + H+ + Phosphoenolpyruvate → ATP + Pyruvate  (cytosol)
   Genes: pyk

4. L-lactate dehydrogenase, EC 1.1.1.27
   L-Lactate + Nicotinamide adenine dinucleotide ⇌ H+ + Nicotinamide adenine dinucleotide - reduced + Pyruvate  (cytosol)
   Genes: A6753_RS20510

5. Pyruvate dehydrogenase, EC 2.3.1.12
   Coenzyme A + Nicotinamide adenine dinucleotide + Pyruvate → Acetyl-CoA + CO2 + Nicotinamide adenine dinucleotide - reduced  (cytosol)
   Genes: pdhA and A6753_RS09400 and A6753_RS09405 and lpdA

6. Phosphoenolpyruvate synthase, EC 2.7.9.2
   ATP + H2O + Pyruvate → AMP + 2 H+ + Phosphoenolpyruvate + Phosphate  (cytosol)
   Genes: ppsA

7. Glycine-cleavage complex, EC 1.8.1.4
   Nicotinamide adenine dinucleotide + Dihydrolipolprotein → H+ + Nicotinamide adenine dinucleotide - reduced + Lipoylprotein  (cytosol)
   Genes: lpdA

8. Phosphoglycerate mutase, EC 5.4.2.12
   D-Glycerate 2-phosphate ⇌ 3-Phospho-D-glycerate  (cytosol)
   Genes: A6753_RS11405 or WP_082797341.1

9. Phosphoglycerate kinase, EC 2.7.2.3
   3-Phospho-D-glycerate + ATP ⇌ 3-Phospho-D-glyceroyl phosphate + ADP  (cytosol)
   Genes: tpiA

10. Glyceraldehyde-3-phosphate dehydrogenase, EC 1.2.1.59
   Glyceraldehyde 3-phosphate + Nicotinamide adenine dinucleotide + Phosphate ⇌ 3-Phospho-D-glyceroyl phosphate + H+ + Nicotinamide adenine dinucleotide - reduced  (cytosol)
   Genes: gap

11. Glyceraldehyde-3-phosphate dehydrogenase (NAD(P)+) (phosphorylating), EC 1.2.1.59
   3-Phospho-D-glyceroyl phosphate + H+ + Nicotinamide adenine dinucleotide phosphate - reduced → Glyceraldehyde 3-phosphate + Nicotinamide adenine dinucleotide phosphate + Phosphate  (cytosol)
   Genes: A6753_RS21740

12. Fructose-bisphosphate aldolase, EC 4.1.2.13
   D-Fructose 1,6-bisphosphate ⇌ Dihydroxyacetone phosphate + Glyceraldehyde 3-phosphate  (cytosol)
   Genes: A6753_RS01045 or lsrF

13. Triose-phosphate isomerase, EC 5.3.1.1
   Dihydroxyacetone phosphate ⇌ Glyceraldehyde 3-phosphate  (cytosol)
   Genes: tpiA or tpiA

14. Fructose-bisphosphatase, EC 3.1.3.11
   D-Fructose 1,6-bisphosphate + H2O → D-Fructose 6-phosphate + Phosphate  (cytosol)
   Genes: glpX or glpX or A6753_RS16745

15. Phosphofructokinase, EC 2.7.1.11
   ATP + D-Fructose 6-phosphate → ADP + D-Fructose 1,6-bisphosphate + H+  (cytosol)
   Genes: pfkA

16. Glucose-6-phosphate isomerase, EC 5.3.1.9
   D-Glucose 6-phosphate ⇌ D-Fructose 6-phosphate  (cytosol)
   Genes: A6753_RS11110 or A6753_RS23040

17. Glucose-6-phosphate phosphatase, EC 3.1.3.9
   D-Glucose 6-phosphate + H2O → D-Glucose + Phosphate  (cytosol)
   Genes: A6753_RS17045

18. Hexokinase (D-glucose:ATP), EC 2.7.1.2
   ATP + D-Glucose → ADP + D-Glucose 6-phosphate + H+  (cytosol)
   Genes: A6753_RS07540 or A6753_RS07580 or A6753_RS20490 or A6753_RS22255

19. Glycogen phosphorylase
   Glycogen + Phosphate → D-Glucose 1-phosphate  (cytosol)
   Genes: A6753_RS22455

20. Glucose-1-phosphate adenylyltransferase, EC 2.7.7.27
   ATP + D-Glucose 1-phosphate + H+ → ADPglucose + Diphosphate  (cytosol)
   Genes: A6753_RS17340 or A6753_RS22465 or A6753_RS22470 or A6753_RS24325

21. Glycogen synthase (ADPGlc), EC 2.4.1.21
   ADPglucose → ADP + Glycogen + H+  (cytosol)
   Genes: bshA or glgA

Genes: A6753_RS16475, A6753_RS15820, eno, A6753_RS01045, lsrF, glpX, A6753_RS16745, A6753_RS17045, gap, A6753_RS21740, lpdA, A6753_RS22455, bshA, glgA, A6753_RS17340, A6753_RS22465, A6753_RS22470, A6753_RS24325, A6753_RS07540, A6753_RS07580, A6753_RS20490, A6753_RS22255, A6753_RS20510, pdhA, A6753_RS09400, A6753_RS09405, pfkA, A6753_RS11110, A6753_RS23040, tpiA, A6753_RS11405, WP_082797341.1, ppsA, pyk